Sulfate assimilation in Glossina morsitans morsitans

Class: Sulfur metabolism. Proteins placed by automatic annotation (unreviewed entries).

Member: sulfate adenylyltransferase (EC 2.7.7.4). Genes: D3TLJ1
  sulfate + ATP + H(+) = adenosine 5'-phosphosulfate + diphosphate [RHEA:18133]
